A KEGG organism pathway
Organism: Aeromonas allosaccharophila (Prokaryotes > Bacteria > other Gammaproteobacteria > Aeromonas)
The steps and any description are KEGG's general ones. This genome's genes are matched to them by orthology.

Reactions:
* Benzoyl phosphate => Benzoate. Benzoyl phosphate + H2O <=> Benzoate + Orthophosphate (R01421, EC 3.6.1.7). Catalysed by acylphosphatase: I6G90_04435.
* Phenol => 4-Hydroxybenzoate. 4-Hydroxybenzoate <=> Phenol + CO2 (R01238, EC 4.1.1.61). Catalysed by flavin prenyltransferase: I6G90_12280.
* Benzamide => Benzoate. Benzamide + H2O <=> Benzoate + Ammonia (R05590, EC 3.5.1.4). Catalysed by amidase: I6G90_12025.

Name of this pathway: Aminobenzoate degradation - Aeromonas allosaccharophila
KEGG pathway aall00627
Class: Metabolism > Xenobiotics biodegradation and metabolism
